Lipoprotein biosynthesis (signal peptide cleavage) in Mycobacterium liflandii 128FXT

Class: Protein modification. Proteins placed by automatic annotation (unreviewed entries).

Other members. Genes: lspA (MULP_03262, L7VA03)
